One subsystem of Eremothecium_sinecaudum (Yeast-Species-GEMs, models), a genome-scale metabolic model of Eremothecium sinecaudum: 104 reactions and 20 genes.

- 3-oxooctadecanoyl-CoA + coenzyme A → acetyl-CoA + palmitoyl-CoA in the peroxisome. acetyl-CoA C-acyltransferase (palmitoyl-CoA) (EC 2.3.1.16), encoded by A0A0X8HWX1_9SACH. MetaNetX MNXR95204.
- oxygen + palmitoyl-CoA → hexadec-2-enoyl-CoA + hydrogen peroxide in the peroxisome. acyl-CoA oxidase (hexadecanoyl-CoA) (EC 1.3.3.6), encoded by A0A0X8HW00_9SACH. MetaNetX MNXR95367.
- ATP + coenzyme A + palmitate ⇌ AMP + diphosphate + palmitoyl-CoA in the peroxisome. fatty-acid--CoA ligase (hexadecanoate) (EC 6.2.1.3), encoded by A0A0X8HSS5_9SACH. KEGG R01280; MetaNetX MNXR99153.
- 3-oxohexacosanoyl-CoA + coenzyme A → acetyl-CoA + tetracosanoyl-CoA in the peroxisome. acetyl-CoA C-acyltransferase (tetracosanoyl-CoA) (EC 2.3.1.16), encoded by A0A0X8HWX1_9SACH. MetaNetX MNXR124343.
- oxygen + tetracosanoyl-CoA → hydrogen peroxide + trans-tetracos-2-enoyl-CoA in the peroxisome. acyl-CoA oxidase (tetracosanoyl-CoA) (EC 1.3.3.6), encoded by A0A0X8HW00_9SACH.
- 3-oxopalmitoyl-CoA + coenzyme A → acetyl-CoA + myristoyl-CoA in the peroxisome. acetyl-CoA C-acyltransferase (myristoyl-CoA) (EC 2.3.1.16), encoded by A0A0X8HWX1_9SACH. KEGG R03991; MetaNetX MNXR95203.
- myristoyl-CoA + oxygen → hydrogen peroxide + trans-tetradec-2-enoyl-CoA in the peroxisome. acyl-CoA oxidase (tetradecanoyl-CoA) (EC 1.3.3.6), encoded by A0A0X8HW00_9SACH. MetaNetX MNXR95366.
- ATP + coenzyme A + myristate ⇌ AMP + diphosphate + myristoyl-CoA in the peroxisome. fatty-acid--CoA ligase (tetradecanoate) (EC 6.2.1.3), encoded by A0A0X8HSS5_9SACH. MetaNetX MNXR126663.
- 2 acetyl-CoA ⇌ acetoacetyl-CoA + coenzyme A in the cytoplasm. acetyl-CoA C-acetyltransferase (EC 2.3.1.9), encoded by A0A0X8HRE7_9SACH. MetaNetX MNXR95194.
- 2 acetyl-CoA ⇌ acetoacetyl-CoA + coenzyme A in the mitochondrion. acetyl-CoA C-acetyltransferase (EC 2.3.1.9), encoded by A0A0X8HRE7_9SACH. MetaNetX MNXR95194.
- 3-oxotetradecanoyl-CoA + coenzyme A → acetyl-CoA + lauroyl-CoA in the peroxisome. acetyl-CoA C-acyltransferase (lauroyl-CoA) (EC 2.3.1.16), encoded by A0A0X8HWX1_9SACH. KEGG R03858; MetaNetX MNXR95201.
- lauroyl-CoA + oxygen → hydrogen peroxide + trans-dodec-2-enoyl-CoA in the peroxisome. acyl-CoA oxidase (dodecanoyl-CoA) (EC 1.3.3.6), encoded by A0A0X8HW00_9SACH. MetaNetX MNXR95365.
- ATP + coenzyme A + laurate ⇌ AMP + diphosphate + lauroyl-CoA in the peroxisome. fatty-acid--CoA ligase (dodecanoate) (EC 6.2.1.3), encoded by A0A0X8HSS5_9SACH. MetaNetX MNXR120051.
- 3-oxodecanoyl-CoA + coenzyme A → acetyl-CoA + octanoyl-CoA in the peroxisome. acetyl-CoA C-acyltransferase (octanoyl-CoA) (EC 2.3.1.16), encoded by A0A0X8HWX1_9SACH. KEGG R03778; MetaNetX MNXR95198.
- ATP + coenzyme A + octanoate ⇌ AMP + diphosphate + octanoyl-CoA in the peroxisome. fatty-acid--CoA ligase (octanoate) (EC 6.2.1.3), encoded by A0A0X8HSS5_9SACH. MetaNetX MNXR99205.
- octanoyl-CoA + oxygen → hydrogen peroxide + trans-oct-2-enoyl-CoA in the peroxisome. acyl-CoA oxidase (octanoyl-CoA) (EC 1.3.3.6), encoded by A0A0X8HW00_9SACH.
- 3-oxolauroyl-CoA + coenzyme A → acetyl-CoA + decanoyl-CoA in the peroxisome. acetyl-CoA C-acyltransferase (decanoyl-CoA) (EC 2.3.1.16), encoded by A0A0X8HWX1_9SACH. KEGG R04742; MetaNetX MNXR95200.
- decanoyl-CoA + oxygen → hydrogen peroxide + trans-dec-2-enoyl-CoA in the peroxisome. acyl-CoA oxidase (decanoyl-CoA) (EC 1.3.3.6), encoded by A0A0X8HW00_9SACH. MetaNetX MNXR127526.
- ATP + coenzyme A + decanoate ⇌ AMP + decanoyl-CoA + diphosphate in the peroxisome. fatty-acid--CoA ligase (decanoate) (EC 6.2.1.3), encoded by A0A0X8HSS5_9SACH. MetaNetX MNXR118203.
- acetyl-CoA + ATP + bicarbonate → ADP + H+ + malonyl-CoA + phosphate in the mitochondrion. acetyl-Coa carboxylase (EC 6.3.4.14, 6.4.1.2), encoded by A0A0X8HTX8_9SACH. KEGG R00742; MetaNetX MNXR95219.
- malonyl-CoA + ACP1 ⇌ carboxyacetyl-ACP + coenzyme A in the mitochondrion. malonyl-CoA-ACP transacylase (EC 2.3.1.39), encoded by A0A0X8HQ43_9SACH and A0A120K1V4_9SACH. KEGG R01626; MetaNetX MNXR101421.
- acetyl-ACP + carboxyacetyl-ACP + H+ → carbon dioxide + ACP1 + acetoacetyl-ACP in the mitochondrion. B-ketoacyl-ACP synthase (acetoacetyl-ACP) (EC 2.3.1.41), encoded by A0A109UYR4_9SACH and A0A0X8HQ43_9SACH.
- H+ + NADPH + acetoacetyl-ACP → NADP(+) + 3-hydroxybutanoyl-ACP in the mitochondrion. 3-oxoacyl-ACP reductase (3-hydroxybutanoyl-ACP) (EC 1.1.1.100), encoded by A0A109UZ62_9SACH.
- carboxyacetyl-ACP + H+ + butanoyl-ACP → carbon dioxide + ACP1 + 3-oxo-hexanoyl-ACP in the mitochondrion. B-ketoacyl-ACP synthase (3-oxo-hexanoyl-ACP) (EC 2.3.1.41), encoded by A0A109UYR4_9SACH and A0A0X8HQ43_9SACH.
- H+ + NADPH + 3-oxo-hexanoyl-ACP → NADP(+) + 3-hydroxyhexanoyl-ACP in the mitochondrion. 3-oxoacyl-ACP reductase (3-hydroxyhexanoyl-ACP) (EC 1.1.1.100), encoded by A0A109UZ62_9SACH.
- carboxyacetyl-ACP + H+ + hexanoyl-ACP → carbon dioxide + ACP1 + 3-oxo-octanoyl-ACP in the mitochondrion. B-ketoacyl-ACP synthase (3-oxo-octanoyl-ACP) (EC 2.3.1.41), encoded by A0A109UYR4_9SACH and A0A0X8HQ43_9SACH.
- H+ + NADPH + 3-oxo-octanoyl-ACP → NADP(+) + 3-hydroxyoctanoyl-ACP in the mitochondrion. 3-oxoacyl-ACP reductase (3-hydroxyoctanoyl-ACP) (EC 1.1.1.100), encoded by A0A109UZ62_9SACH.
- acetyl-CoA + ATP + bicarbonate → ADP + H+ + malonyl-CoA + phosphate in the cytoplasm. acetyl-CoA carboxylase, reaction (EC 6.3.4.14), encoded by A0A0X8HRE8_9SACH and A0A0X8HTX8_9SACH. KEGG R00742; MetaNetX MNXR95219.
- acetyl-CoA + 21 H+ + 7 malonyl-CoA + 14 NADPH → 7 carbon dioxide + 7 coenzyme A + 7 H2O + 14 NADP(+) + palmitoyl-CoA in the cytoplasm. fatty-acyl-CoA synthase (n-C16:0CoA) (EC 2.3.1.86), encoded by A0A109UWK8_9SACH and A0A120K2F5_9SACH.
- acetyl-CoA + 24 H+ + 8 malonyl-CoA + 16 NADPH → 8 carbon dioxide + 8 coenzyme A + 8 H2O + 16 NADP(+) + stearoyl-CoA in the cytoplasm. fatty-acyl-CoA synthase (n-C18:0CoA) (EC 2.3.1.86), encoded by A0A109UWK8_9SACH and A0A120K2F5_9SACH.
- hexacosanoyl-CoA + oxygen → hydrogen peroxide + trans-hexacos-2-enoyl-CoA in the peroxisome. acyl-CoA oxidase (hexacosanoyl-CoA) (EC 1.3.3.6), encoded by A0A0X8HW00_9SACH. MetaNetX MNXR124346.
- H+ + NADPH + trans-but-2-enoyl-ACP → NADP(+) + butanoyl-ACP in the mitochondrion. enoyl-ACP reductase (butanoyl-ACP) (EC 1.3.1.104), encoded by A0A0X8HV63_9SACH.
- H+ + NADPH + trans-hex-2-enoyl-ACP → NADP(+) + hexanoyl-ACP in the mitochondrion. enoyl-ACP reductase (hexanoyl-ACP) (EC 1.3.1.104), encoded by A0A0X8HV63_9SACH.
- H+ + NADPH + trans-oct-2-enoyl-ACP → NADP(+) + octanoyl-ACP in the mitochondrion. enoyl-ACP reductase (octanoyl-ACP) (EC 1.3.1.104), encoded by A0A0X8HV63_9SACH.
- H+ + 3-oxotetradecanoyl-CoA + NADPH → NADP(+) + (S)-3-hydroxytetradecanoyl-CoA in the endoplasmic reticulum membrane. B-ketoacyl-CoA reductase ((S)-3-hydroxytetradecanoyl-CoA) (EC 1.1.1.330), encoded by A0A0X8HST4_9SACH.
- (S)-3-hydroxytetradecanoyl-CoA ⇌ H2O + trans-tetradec-2-enoyl-CoA in the endoplasmic reticulum membrane. B-hydroxyacyl-CoA dehydratase (trans-tetradec-2-enoyl-CoA) (EC 4.2.1.134), encoded by A0A109UY94_9SACH. MetaNetX MNXR97891.
- H+ + NADPH + trans-tetradec-2-enoyl-CoA → myristoyl-CoA + NADP(+) in the endoplasmic reticulum membrane. trans-2-enoyl-CoA reductase (n-C14:0CoA) (EC 1.3.1.93), encoded by A0A109UX27_9SACH. MetaNetX MNXR95374.
- coenzyme A + ATP + myristate ⇌ myristoyl-CoA + AMP + diphosphate in the endoplasmic reticulum membrane. fatty-acid--CoA ligase (tetradecanoate), ER membrane (EC 6.2.1.3), encoded by AW171_hschr2408. MetaNetX MNXR126663.
- H+ + 3-oxopalmitoyl-CoA + NADPH → NADP(+) + (S)-3-hydroxypalmitoyl-CoA in the endoplasmic reticulum membrane. B-ketoacyl-CoA reductase ((S)-3-hydroxypalmitoyl-CoA) (EC 1.1.1.330), encoded by A0A0X8HST4_9SACH.
- (S)-3-hydroxypalmitoyl-CoA ⇌ H2O + trans-hexadec-2-enoyl-CoA in the endoplasmic reticulum membrane. B-hydroxyacyl-CoA dehydratase (trans-hexadec-2-enoyl-CoA) (EC 4.2.1.134), encoded by A0A109UY94_9SACH.
- H+ + NADPH + trans-hexadec-2-enoyl-CoA → palmitoyl-CoA + NADP(+) in the endoplasmic reticulum membrane. trans-2-enoyl-CoA reductase (n-C16:0CoA) (EC 1.3.1.93), encoded by A0A109UX27_9SACH.
- malonyl-CoA + H+ + palmitoyl-CoA → carbon dioxide + coenzyme A + 3-oxooctadecanoyl-CoA in the endoplasmic reticulum membrane. elongase II (3-oxooctadecanoyl-CoA) (EC 2.3.1.199), encoded by A0A120K1P1_9SACH. MetaNetX MNXR94939.
- H+ + 3-oxooctadecanoyl-CoA + NADPH → NADP(+) + 3-hydroxyoctadecanoyl-CoA in the endoplasmic reticulum membrane. B-ketoacyl-CoA reductase (3-hydroxyoctadecanoyl-CoA) (EC 1.1.1.330), encoded by A0A0X8HST4_9SACH. MetaNetX MNXR103465.
- 3-hydroxyoctadecanoyl-CoA ⇌ H2O + trans-octadec-2-enoyl-CoA in the endoplasmic reticulum membrane. B-hydroxyacyl-CoA dehydratase (trans-octadec-2-enoyl-CoA) (EC 4.2.1.134), encoded by A0A109UY94_9SACH. MetaNetX MNXR103466.
- H+ + NADPH + trans-octadec-2-enoyl-CoA → stearoyl-CoA + NADP(+) in the endoplasmic reticulum membrane. trans-2-enoyl-CoA reductase (n-C18:0CoA) (EC 1.3.1.93), encoded by A0A109UX27_9SACH. MetaNetX MNXR97895.
- malonyl-CoA + H+ + stearoyl-CoA → carbon dioxide + coenzyme A + 3-oxoicosanoyl-CoA in the endoplasmic reticulum membrane. elongase II or III (3-oxoicosanoyl-CoA) (EC 2.3.1.199), encoded by A0A120K1P1_9SACH or A0A109UVV1_9SACH. MetaNetX MNXR103450.
- H+ + 3-oxoicosanoyl-CoA + NADPH → NADP(+) + 3-hydroxyicosanoyl-CoA in the endoplasmic reticulum membrane. B-ketoacyl-CoA reductase (3-hydroxyicosanoyl-CoA) (EC 1.1.1.330), encoded by A0A0X8HST4_9SACH. MetaNetX MNXR103451.
- 3-hydroxyicosanoyl-CoA ⇌ H2O + trans-icos-2-enoyl-CoA in the endoplasmic reticulum membrane. B-hydroxyacyl-CoA dehydratase (trans-icos-2-enoyl-CoA) (EC 4.2.1.134), encoded by A0A109UY94_9SACH.
- H+ + NADPH + trans-icos-2-enoyl-CoA → icosanoyl-CoA + NADP(+) in the endoplasmic reticulum membrane. trans-2-enoyl-CoA reductase (n-C20:0CoA) (EC 1.3.1.93), encoded by A0A109UX27_9SACH.
- malonyl-CoA + H+ + icosanoyl-CoA → carbon dioxide + coenzyme A + 3-oxodocosanoyl-CoA in the endoplasmic reticulum membrane. elongase II or III (3-oxodocosanoyl-CoA) (EC 2.3.1.199), encoded by A0A120K1P1_9SACH or A0A109UVV1_9SACH.
- H+ + 3-oxodocosanoyl-CoA + NADPH → NADP(+) + 3-hydroxydocosanoyl-CoA in the endoplasmic reticulum membrane. B-ketoacyl-CoA reductase (3-hydroxydocosanoyl-CoA) (EC 1.1.1.330), encoded by A0A0X8HST4_9SACH. MetaNetX MNXR103455.
- 3-hydroxydocosanoyl-CoA ⇌ H2O + trans-docos-2-enoyl-CoA in the endoplasmic reticulum membrane. B-hydroxyacyl-CoA dehydratase (trans-docos-2-enoyl-CoA) (EC 4.2.1.134), encoded by A0A109UY94_9SACH.
- H+ + NADPH + trans-docos-2-enoyl-CoA → docosanoyl-CoA + NADP(+) in the endoplasmic reticulum membrane. trans-2-enoyl-CoA reductase (n-C22:0CoA) (EC 1.3.1.93), encoded by A0A109UX27_9SACH.
- malonyl-CoA + H+ + docosanoyl-CoA → carbon dioxide + coenzyme A + 3-oxotetracosanoyl-CoA in the endoplasmic reticulum membrane. elongase II or III (3-oxotetracosanoyl-CoA) (EC 2.3.1.199), encoded by A0A120K1P1_9SACH or A0A109UVV1_9SACH.
- H+ + 3-oxotetracosanoyl-CoA + NADPH → NADP(+) + 3-hydroxytetracosanoyl-CoA in the endoplasmic reticulum membrane. B-ketoacyl-CoA reductase (3-hydroxytetracosanoyl-CoA) (EC 1.1.1.330), encoded by A0A0X8HST4_9SACH. MetaNetX MNXR103459.
- 3-hydroxytetracosanoyl-CoA ⇌ H2O + trans-tetracos-2-enoyl-CoA in the endoplasmic reticulum membrane. B-hydroxyacyl-CoA dehydratase (trans-tetracos-2-enoyl-CoA) (EC 4.2.1.134), encoded by A0A109UY94_9SACH.
- H+ + NADPH + trans-tetracos-2-enoyl-CoA → tetracosanoyl-CoA + NADP(+) in the endoplasmic reticulum membrane. trans-2-enoyl-CoA reductase (n-C24:0CoA) (EC 1.3.1.93), encoded by A0A109UX27_9SACH.
- malonyl-CoA + H+ + tetracosanoyl-CoA → carbon dioxide + coenzyme A + 3-oxohexacosanoyl-CoA in the endoplasmic reticulum membrane. elongase III (3-oxohexacosanoyl-CoA) (EC 2.3.1.199), encoded by A0A109UVV1_9SACH. MetaNetX MNXR118002.
- H+ + 3-oxohexacosanoyl-CoA + NADPH → NADP(+) + (S)-3-hydroxyhexacosanoyl-CoA in the endoplasmic reticulum membrane. B-ketoacyl-CoA reductase ((S)-3-hydroxyhexacosanoyl-CoA) (EC 1.1.1.330), encoded by A0A0X8HST4_9SACH.
- (S)-3-hydroxyhexacosanoyl-CoA ⇌ H2O + trans-hexacos-2-enoyl-CoA in the endoplasmic reticulum membrane. B-hydroxyacyl-CoA dehydratase (trans-hexacos-2-enoyl-CoA) (EC 4.2.1.134), encoded by A0A109UY94_9SACH.
- H+ + NADPH + trans-hexacos-2-enoyl-CoA → NADP(+) + hexacosanoyl-CoA in the endoplasmic reticulum membrane. trans-2-enoyl-CoA reductase (n-C26:0CoA) (EC 1.3.1.93), encoded by A0A109UX27_9SACH. MetaNetX MNXR118013.
- H+ + stearoyl-CoA + oxygen + NADH → 2 H2O + NAD + oleoyl-CoA in the endoplasmic reticulum membrane. stearoyl-CoA desaturase (n-C18:0CoA -> n-C18:1CoA), ER membrane (EC 1.14.19.1), encoded by A0A109UYU0_9SACH.
- coenzyme A + ATP + oleate ⇌ oleoyl-CoA + AMP + diphosphate in the endoplasmic reticulum membrane. fatty-acid--CoA ligase (octadecenoate), ER membrane (EC 6.2.1.3), encoded by AW171_hschr2408. MetaNetX MNXR122919.
- coenzyme A + ATP + stearate ⇌ stearoyl-CoA + AMP + diphosphate in the endoplasmic reticulum membrane. fatty-acid--CoA ligase (octadecanoate), ER membrane (EC 6.2.1.3), encoded by AW171_hschr2408. MetaNetX MNXR99164.
- H+ + palmitoyl-CoA + oxygen + NADH → 2 H2O + palmitoleoyl-CoA(4-) + NAD in the endoplasmic reticulum membrane. palmitoyl-CoA desaturase (n-C16:0CoA -> n-C16:1CoA), ER membrane (EC 1.14.19.1), encoded by A0A109UYU0_9SACH.
- coenzyme A + ATP + palmitoleate ⇌ palmitoleoyl-CoA(4-) + AMP + diphosphate in the endoplasmic reticulum membrane. fatty-acid--CoA ligase (hexadecenoate), ER membrane (EC 6.2.1.3), encoded by AW171_hschr2408. MetaNetX MNXR126667.
- coenzyme A + ATP + palmitate ⇌ palmitoyl-CoA + AMP + diphosphate in the endoplasmic reticulum membrane. fatty-acid--CoA ligase (hexadecanoate), ER membrane (EC 6.2.1.3), encoded by AW171_hschr2408. MetaNetX MNXR99153.
- coenzyme A + ATP + laurate ⇌ lauroyl-CoA + AMP + diphosphate in the endoplasmic reticulum membrane. fatty-acid--CoA ligase (dodecanoate), ER membrane (EC 6.2.1.3), encoded by AW171_hschr2408. MetaNetX MNXR120051.
- coenzyme A + ATP + laurate ⇌ diphosphate + AMP + lauroyl-CoA in the lipid particle. fatty-acid--CoA ligase (dodecanoate), lipid particle (EC 6.2.1.3), encoded by AW171_hschr2408. MetaNetX MNXR120051.
- coenzyme A + ATP + myristate ⇌ diphosphate + AMP + myristoyl-CoA in the lipid particle. fatty-acid--CoA ligase (tetradecanoate), lipid particle (EC 6.2.1.3), encoded by AW171_hschr2408. MetaNetX MNXR126663.
- coenzyme A + ATP + palmitate ⇌ diphosphate + AMP + palmitoyl-CoA in the lipid particle. fatty-acid--CoA ligase (hexadecanoate), lipid particle (EC 6.2.1.3), encoded by AW171_hschr2408. MetaNetX MNXR99153.
- coenzyme A + ATP + palmitoleate ⇌ diphosphate + AMP + palmitoleoyl-CoA(4-) in the lipid particle. fatty-acid--CoA ligase (hexadecenoate), lipid particle (EC 6.2.1.3), encoded by AW171_hschr2408. MetaNetX MNXR126667.
- coenzyme A + ATP + stearate ⇌ diphosphate + AMP + stearoyl-CoA in the lipid particle. fatty-acid--CoA ligase (octadecanoate), lipid particle (EC 6.2.1.3), encoded by AW171_hschr2408. MetaNetX MNXR99164.
- coenzyme A + ATP + oleate ⇌ diphosphate + AMP + oleoyl-CoA in the lipid particle. fatty-acid--CoA ligase (octadecenoate), lipid particle (EC 6.2.1.3), encoded by AW171_hschr2408. MetaNetX MNXR122919.
- ATP + coenzyme A + palmitoleate ⇌ AMP + diphosphate + palmitoleoyl-CoA(4-) in the peroxisome. fatty-acid--CoA ligase (hexadecenoate), peroxisome (EC 6.2.1.3), encoded by A0A0X8HSS5_9SACH. MetaNetX MNXR126667.
- oxygen + palmitoleoyl-CoA(4-) → hydrogen peroxide + trans-2,cis-9-hexadecadienoyl-CoA in the peroxisome. acyl-CoA oxidase (palmitoleoyl-CoA) (EC 1.3.3.6), encoded by A0A0X8HW00_9SACH.
- ATP + coenzyme A + stearate ⇌ AMP + diphosphate + stearoyl-CoA in the peroxisome. fatty-acid--CoA ligase (octadecanoate), peroxisome (EC 6.2.1.3), encoded by A0A0X8HSS5_9SACH. MetaNetX MNXR99164.
- oxygen + stearoyl-CoA → hydrogen peroxide + trans-octadec-2-enoyl-CoA in the peroxisome. acyl-CoA oxidase (octadecanoyl-CoA) (EC 1.3.3.6), encoded by A0A0X8HW00_9SACH. MetaNetX MNXR95368.
- ATP + coenzyme A + oleate ⇌ AMP + diphosphate + oleoyl-CoA in the peroxisome. fatty-acid--CoA ligase (octadecenoate), peroxisome (EC 6.2.1.3), encoded by A0A0X8HSS5_9SACH. MetaNetX MNXR122919.
- oleoyl-CoA + oxygen → hydrogen peroxide + trans-2,cis-9-octadecadienoyl-CoA in the peroxisome. acyl-CoA oxidase (oleoyl-CoA) (EC 1.3.3.6), encoded by A0A0X8HW00_9SACH.
- ATP + coenzyme A + arachidate ⇌ AMP + diphosphate + icosanoyl-CoA in the cell envelope. fatty-acid--CoA ligase (arachidate), cell envelope (EC 6.2.1.3), encoded by AW171_hschr2408.
- ATP + coenzyme A + behenate ⇌ AMP + diphosphate + docosanoyl-CoA in the cell envelope. fatty-acid--CoA ligase (behenate), cell envelope (EC 6.2.1.3), encoded by AW171_hschr2408.
- ATP + coenzyme A + lignoceric acid ⇌ AMP + diphosphate + tetracosanoyl-CoA in the cell envelope. fatty-acid--CoA ligase (lignoceric acid), cell envelope (EC 6.2.1.3), encoded by AW171_hschr2408. MetaNetX MNXR126665.
- ATP + coenzyme A + cerotic acid ⇌ AMP + diphosphate + hexacosanoyl-CoA in the cell envelope. fatty-acid--CoA ligase (cerotic acid), cell envelope (EC 6.2.1.3), encoded by AW171_hschr2408. MetaNetX MNXR128076.
- coenzyme A + acetoacetyl-CoA → 2 acetyl-CoA in the peroxisome. acetyl-CoA C-acyltransferase (acetyl-CoA) (EC 2.3.1.16), encoded by A0A0X8HWX1_9SACH. MetaNetX MNXR95194.
- coenzyme A + 3-oxohexanoyl-CoA → acetyl-CoA + butanoyl-CoA in the peroxisome. acetyl-CoA C-acyltransferase (butanoyl-CoA) (EC 2.3.1.16), encoded by A0A0X8HWX1_9SACH.
- oxygen + butanoyl-CoA → hydrogen peroxide + but-2-enoyl-CoA in the peroxisome. acyl-CoA oxidase (butanoyl-CoA) (EC 1.3.3.6), encoded by A0A0X8HW00_9SACH.
- coenzyme A + 3-oxooctanoyl-CoA → acetyl-CoA + hexanoyl-CoA in the peroxisome. acetyl-CoA C-acyltransferase (hexanoyl-CoA) (EC 2.3.1.16), encoded by A0A0X8HWX1_9SACH.
- oxygen + hexanoyl-CoA → hydrogen peroxide + trans-hex-2-enoyl-CoA in the peroxisome. acyl-CoA oxidase (hexanoyl-CoA) (EC 1.3.3.6), encoded by A0A0X8HW00_9SACH.
- coenzyme A + 3-oxoicosanoyl-CoA → acetyl-CoA + stearoyl-CoA in the peroxisome. acetyl-CoA C-acyltransferase (stearoyl-CoA) (EC 2.3.1.16), encoded by A0A0X8HWX1_9SACH.
- coenzyme A + 3-oxodocosanoyl-CoA → acetyl-CoA + icosanoyl-CoA in the peroxisome. acetyl-CoA C-acyltransferase (icosanoyl-CoA) (EC 2.3.1.16), encoded by A0A0X8HWX1_9SACH.
- oxygen + icosanoyl-CoA → hydrogen peroxide + trans-icos-2-enoyl-CoA in the peroxisome. acyl-CoA oxidase (icosanoyl-CoA) (EC 1.3.3.6), encoded by A0A0X8HW00_9SACH.
- coenzyme A + 3-oxotetracosanoyl-CoA → acetyl-CoA + docosanoyl-CoA in the peroxisome. acetyl-CoA C-acyltransferase (docosanoyl-CoA) (EC 2.3.1.16), encoded by A0A0X8HWX1_9SACH.
- oxygen + docosanoyl-CoA → hydrogen peroxide + trans-docos-2-enoyl-CoA in the peroxisome. acyl-CoA oxidase (docosanoyl-CoA) (EC 1.3.3.6), encoded by A0A0X8HW00_9SACH.
- coenzyme A + 3-oxo-cis-hexadec-9-enoyl-CoA → acetyl-CoA + cis-tetradec-7-enoyl-CoA in the peroxisome. acetyl-CoA C-acyltransferase (cis-tetradec-7-enoyl-CoA) (EC 2.3.1.16), encoded by A0A0X8HWX1_9SACH.
- oxygen + cis-tetradec-7-enoyl-CoA → hydrogen peroxide + trans-2,cis-7-tetradecadienoyl-CoA in the peroxisome. acyl-CoA oxidase (cis-tetradec-7-enoyl-CoA) (EC 1.3.3.6), encoded by A0A0X8HW00_9SACH.
- coenzyme A + 3-oxo-cis-tetradec-7-enoyl-CoA → acetyl-CoA + cis-dodec-5-enoyl-CoA in the peroxisome. acetyl-CoA C-acyltransferase (cis-dodec-5-enoyl-CoA) (EC 2.3.1.16), encoded by A0A0X8HWX1_9SACH.
- oxygen + cis-dodec-5-enoyl-CoA → hydrogen peroxide + trans-2,cis-5-dodecadienoyl-CoA in the peroxisome. acyl-CoA oxidase (cis-dodec-5-enoyl-CoA) (EC 1.3.3.6), encoded by A0A0X8HW00_9SACH.
- coenzyme A + 3-oxo-cis-dodec-5-enoyl-CoA → acetyl-CoA + cis-dec-3-enoyl-CoA in the peroxisome. acetyl-CoA C-acyltransferase (cis-dec-3-enoyl-CoA) (EC 2.3.1.16), encoded by A0A0X8HWX1_9SACH.
- coenzyme A + 3-oxo-cis-octadec-9-enoyl-CoA → acetyl-CoA + cis-hexadec-7-enoyl-CoA in the peroxisome. acetyl-CoA C-acyltransferase (cis-hexadec-7-enoyl-CoA) (EC 2.3.1.16), encoded by A0A0X8HWX1_9SACH.
- oxygen + cis-hexadec-7-enoyl-CoA → hydrogen peroxide + trans-2,cis-7-hexadecadienoyl-CoA in the peroxisome. acyl-CoA oxidase (cis-hexadec-7-enoyl-CoA) (EC 1.3.3.6), encoded by A0A0X8HW00_9SACH.
- coenzyme A + 3-oxo-cis-hexadec-7-enoyl-CoA → acetyl-CoA + cis-tetradec-5-enoyl-CoA in the peroxisome. acetyl-CoA C-acyltransferase (cis-tetradec-5-enoyl-CoA) (EC 2.3.1.16), encoded by A0A0X8HWX1_9SACH.
- oxygen + cis-tetradec-5-enoyl-CoA → hydrogen peroxide + trans-2,cis-5-tetradecadienoyl-CoA in the peroxisome. acyl-CoA oxidase (cis-tetradec-5-enoyl-CoA) (EC 1.3.3.6), encoded by A0A0X8HW00_9SACH.
- coenzyme A + 3-oxo-cis-tetradec-5-enoyl-CoA → acetyl-CoA + cis-dodec-3-enoyl-CoA in the peroxisome. acetyl-CoA C-acyltransferase (cis-dodec-3-enoyl-CoA) (EC 2.3.1.16), encoded by A0A0X8HWX1_9SACH.

Subsystem: Fatty acid metabolism